L-alanine degradation via dehydrogenase pathway in Streptomyces griseus subsp. griseus NBRC 13350

Class: Amino-acid degradation. Proteins placed by automatic annotation (unreviewed entries).

Sub-pathway: NH(3) and pyruvate from L-alanine
Step 1 of 1: alanine dehydrogenase (EC 1.4.1.1). Genes: SGR_5724 (B1W206)
  L-alanine + NAD(+) + H2O = pyruvate + NH4(+) + NADH + H(+) [RHEA:18405]
